Chromatin organisation > post-translational histone modification > histone lysine methylation > class-I histone methyltransferase activities > PRC2 histone methylation complex > associated protein factors > chromatin-silencing modulator (BLI)
Brassica oleracea, MapMan bin assignment (PLAZA 5.0)

Identifier: 12.3.3.2.1.2.3
Parent bin: Chromatin organisation > post-translational histone modification > histone lysine methylation > class-I histone methyltransferase activities > PRC2 histone methylation complex > associated protein factors

Genes assigned to this bin (2):
- BolC3t17608H
- BolC7t41696H
